Organism: Clostridium liquoris. Proteins placed by automatic annotation (unreviewed entries).

Sub-pathway: D-ribose 5-phosphate from beta-D-ribopyranose
Step 1 of 2: D-ribose pyranase (EC 5.4.99.62). Genes: rbsD (CLLI_23700, A0A2T0B176)
  beta-D-ribopyranose = beta-D-ribofuranose [RHEA:25432]
Step 2 of 2: ribokinase (EC 2.7.1.15). Genes: rbsK (CLLI_23690, A0A2T0B1G1)
  D-ribose + ATP = D-ribose 5-phosphate + ADP + H(+) [RHEA:13697]

Pathway: D-ribose degradation (carbohydrate metabolism) in Clostridium liquoris.
